# Alanine, aspartate and glutamate metabolism - Francisella sp. MA067296
KEGG pathway frm00250
Organism: Francisella sp. MA067296 (Prokaryotes > Bacteria > other Gammaproteobacteria > Francisella)
The steps and any description are KEGG's general ones. This genome's genes are matched to them by orthology.
Class: Metabolism > Amino acid metabolism

Reactions:
Succinate semialdehyde => Succinate. Succinate semialdehyde + NAD+ + H2O <=> Succinate + NADH + H+ (R00713, EC 1.2.1.16). Catalysed by succinate-semialdehyde dehydrogenase / glutarate-semialdehyde dehydrogenase: BBG19_0095.
Succinate semialdehyde => Succinate. Succinate semialdehyde + NADP+ + H2O <=> Succinate + NADPH + H+ (R00714, EC 1.2.1.16, 1.2.1.79). Catalysed by succinate-semialdehyde dehydrogenase / glutarate-semialdehyde dehydrogenase: BBG19_0095.
L-Glutamate <=> Ammonia + 2-Oxoglutarate. L-Glutamate + NADP+ + H2O <=> 2-Oxoglutarate + Ammonia + NADPH + H+ (R00248, EC 1.4.1.4). Catalysed by glutamate dehydrogenase (NADP+): BBG19_1507.
L-Glutamate => L-Glutamine. ATP + L-Glutamate + Ammonia <=> ADP + Orthophosphate + L-Glutamine (R00253, EC 6.3.1.2). Catalysed by glutamine synthetase: BBG19_0148.
L-Glutamine => Ammonia + L-Glutamate. L-Glutamine + H2O <=> L-Glutamate + Ammonia (R00256, EC 3.5.1.2, 6.3.5.5). Catalysed by glutaminase: BBG19_0147; carbamoyl-phosphate synthase large subunit: BBG19_0011; carbamoyl-phosphate synthase small subunit: BBG19_0012.
L-Glutamine => Carbamoyl phosphate. 2 ATP + L-Glutamine + HCO3- + H2O <=> 2 ADP + Orthophosphate + L-Glutamate + Carbamoyl phosphate (R00575, EC 6.3.5.5). Catalysed by carbamoyl-phosphate synthase large subunit: BBG19_0011; carbamoyl-phosphate synthase small subunit: BBG19_0012.
2-Oxoglutaramate => 2-Oxoglutarate. 2-Oxoglutaramate + H2O <=> 2-Oxoglutarate + Ammonia (R00269, EC 3.5.1.3). Catalysed by omega-amidase: BBG19_0412.
L-Glutamine => D-Glucosamine 6-phosphate. L-Glutamine + D-Fructose 6-phosphate <=> L-Glutamate + D-Glucosamine 6-phosphate (R00768, EC 2.6.1.16). Catalysed by glutamine---fructose-6-phosphate transaminase (isomerizing): BBG19_0682, BBG19_1313.
L-Glutamine => 5-Phosphoribosylamine. 5-Phosphoribosylamine + Diphosphate + L-Glutamate <=> L-Glutamine + 5-Phospho-alpha-D-ribose 1-diphosphate + H2O (R01072, EC 2.4.2.14). Catalysed by amidophosphoribosyltransferase: BBG19_1653.
(S)-1-Pyrroline-5-carboxylate <=> L-Glutamate. (S)-1-Pyrroline-5-carboxylate + NAD+ + 2 H2O <=> L-Glutamate + NADH + H+ (R00707, EC 1.2.1.88). Catalysed by RHH-type transcriptional regulator, proline utilization regulon repressor / proline dehydrogenase / delta 1-pyrroline-5-carboxylate dehydrogenase: BBG19_1077.
(S)-1-Pyrroline-5-carboxylate <=> L-Glutamate. (S)-1-Pyrroline-5-carboxylate + NADP+ + 2 H2O <=> L-Glutamate + NADPH + H+ (R00708, EC 1.2.1.88). Catalysed by RHH-type transcriptional regulator, proline utilization regulon repressor / proline dehydrogenase / delta 1-pyrroline-5-carboxylate dehydrogenase: BBG19_1077.
2-Oxosuccinamate => Oxaloacetate. 2-Oxosuccinamate + H2O <=> Oxaloacetate + Ammonia (R00348, EC 3.5.1.3). Catalysed by omega-amidase: BBG19_0412.
L-Aspartate <=> Oxaloacetate. L-Aspartate + 2-Oxoglutarate <=> Oxaloacetate + L-Glutamate (R00355, EC 2.6.1.1). Catalysed by aspartate aminotransferase: BBG19_1091, BBG19_1382.
L-Aspartate => Oxaloacetate. L-Aspartate + H2O + Oxygen <=> Oxaloacetate + Ammonia + Hydrogen peroxide (R00357, EC 1.4.3.16). Catalysed by L-aspartate oxidase: BBG19_0939.
L-Asparagine => L-Aspartate. L-Asparagine + H2O <=> L-Aspartate + Ammonia (R00485, EC 3.5.1.1). Catalysed by L-asparaginase: BBG19_1107, BBG19_1240; L-asparaginase / beta-aspartyl-peptidase: BBG19_0619.
L-Aspartate <=> L-Asparagine. ATP + L-Aspartate + L-Glutamine + H2O <=> AMP + Diphosphate + L-Asparagine + L-Glutamate (R00578, EC 6.3.5.4). Catalysed by asparagine synthase (glutamine-hydrolysing): BBG19_0361, BBG19_0969.
L-Aspartate => N6-(1,2-Dicarboxyethyl)-AMP. GTP + IMP + L-Aspartate <=> GDP + Orthophosphate + N6-(1,2-Dicarboxyethyl)-AMP (R01135, EC 6.3.4.4). Catalysed by adenylosuccinate synthase: BBG19_0153.
N6-(1,2-Dicarboxyethyl)-AMP => Fumarate. N6-(1,2-Dicarboxyethyl)-AMP <=> Fumarate + AMP (R01083, EC 4.3.2.2). Catalysed by adenylosuccinate lyase: BBG19_1650.
L-Aspartate => N-Carbamoyl-L-aspartate. Carbamoyl phosphate + L-Aspartate <=> Orthophosphate + N-Carbamoyl-L-aspartate (R01397, EC 2.1.3.2). Catalysed by aspartate carbamoyltransferase catalytic subunit: BBG19_0010.

Compounds on the reference map, across all species:
Ammonia; Pyruvate; L-Glutamate; 2-Oxoglutarate; Oxaloacetate; L-Alanine; Succinate; L-Aspartate; L-Glutamine; Fumarate; L-Asparagine; Citrate; Carbamoyl phosphate; Succinate semialdehyde; 4-Aminobutanoate; D-Glucosamine 6-phosphate; D-Aspartate; N-Carbamoyl-L-aspartate; 2-Oxoglutaramate; N-Acetyl-L-aspartate; 2-Oxosuccinamate; 5-Phosphoribosylamine; N-(L-Arginino)succinate; N6-(1,2-Dicarboxyethyl)-AMP; (S)-1-Pyrroline-5-carboxylate; N-Acetylaspartylglutamate; beta-Citryl-L-glutamate; N-Acetylaspartylglutamylglutamate

Related pathways:
Glycolysis / Gluconeogenesis; Citrate cycle (TCA cycle); Arginine biosynthesis; Purine metabolism; Pyrimidine metabolism; Glycine, serine and threonine metabolism; Monobactam biosynthesis; Lysine biosynthesis; Arginine and proline metabolism; beta-Alanine metabolism; Cyanoamino acid metabolism; D-Amino acid metabolism; Glutathione metabolism; Amino sugar and nucleotide sugar metabolism; Pyruvate metabolism; Glyoxylate and dicarboxylate metabolism; Butanoate metabolism; C5-Branched dibasic acid metabolism; Nicotinate and nicotinamide metabolism; Pantothenate and CoA biosynthesis; Porphyrin metabolism; Nitrogen metabolism
